Organism: Glycine max
Source: MapMan bin assignment (PLAZA 5.0)

Phosphatidylinositol 3-kinase component VPS34/PI3K (2):
LOC100778348 LOC547983

Regulatory component VPS30/ATG6 (2):
- ATG6 (beclin 1 protein)
- LOC100812721 (beclin-1-like protein)

Auxiliary ATG6-stability component TRAF1 (4):
- LOC100784393 (TNF receptor-associated factor homolog 1b)
- LOC100799509 (TNF receptor-associated factor homolog 1b)
- LOC100818052 (TNF receptor-associated factor homolog 1b)
- LOC100820160 (TNF receptor-associated factor homolog 1b)

Regulatory kinase component VPS15 (2):
Glyma.01G006600, LOC100818467

Complex-I component ATG14 (2):
LOC100776426, LOC100813297

Complex-II component VPS38/UVRAG (2):
- LOC100527530 (RecF/RecN/SMC N terminal domain-containing protein)
- LOC100794161 (UV radiation resistance-associated gene protein)

MapMan bin: Protein homeostasis > autophagy > nucleation complexes
Identifier: 19.3.2
Parent bin: Protein homeostasis > autophagy
Child terms with annotated genes: Protein homeostasis > autophagy > nucleation complexes > phosphatidylinositol 3-kinase component VPS34/PI3K (2); Protein homeostasis > autophagy > nucleation complexes > regulatory component VPS30/ATG6 (2); Protein homeostasis > autophagy > nucleation complexes > auxiliary ATG6-stability component TRAF1 (4); Protein homeostasis > autophagy > nucleation complexes > regulatory kinase component VPS15 (2); Protein homeostasis > autophagy > nucleation complexes > complex-I component ATG14 (2); Protein homeostasis > autophagy > nucleation complexes > complex-II component VPS38/UVRAG (2)
